Glycerophospholipid metabolism - Hyperoodon ampullatus (northern bottlenose whale)
KEGG pathway hamp00564
Organism: Hyperoodon ampullatus (northern bottlenose whale)
The steps and any description are KEGG's general ones. This genome's genes are matched to them by orthology.
Only part of this genome's gene assignments is listed here.
Class: Metabolism > Lipid metabolism

Phosphatidylcholine (PC) biosynthesis, choline => PC (module M00090, complete in this genome)
1. Choline => Choline phosphate. ATP + Choline <=> ADP + Choline phosphate (R01021, EC 2.7.1.32). Catalysed by choline/ethanolamine kinase: CHKA (307056334), CHKB (307060320).
2. Choline phosphate => CDP-choline. CTP + Choline phosphate <=> Diphosphate + CDP-choline (R01890, EC 2.7.7.15). Catalysed by choline-phosphate cytidylyltransferase: PCYT1A (307053258), PCYT1B (307069937).
3. CDP-choline => Phosphatidylcholine. Reaction R01321.

Phosphatidylethanolamine (PE) biosynthesis, ethanolamine => PE (module M00092, complete in this genome)
1. Ethanolamine => Ethanolamine phosphate. ATP + Ethanolamine <=> ADP + Ethanolamine phosphate (R01468, EC 2.7.1.82). Catalysed by choline/ethanolamine kinase: CHKA, CHKB.
2. Ethanolamine phosphate => CDP-ethanolamine. CTP + Ethanolamine phosphate <=> Diphosphate + CDP-ethanolamine (R02038, EC 2.7.7.14). Catalysed by ethanolamine-phosphate cytidylyltransferase: PCYT2 (307067347).
3. CDP-ethanolamine => Phosphatidylethanolamine. Reaction R02057.

Further reactions
  Choline => Acetylcholine. Acetyl-CoA + Choline <=> CoA + Acetylcholine (R01023, EC 2.3.1.6). Catalysed by choline O-acetyltransferase: CHAT (307054992).
  Acetylcholine => Choline. Acetylcholine + H2O <=> Choline + Acetate (R01026, EC 3.1.1.7). Catalysed by acetylcholinesterase: ACHE (307062959).
  Choline phosphate => Choline. Choline phosphate + H2O <=> Choline + Orthophosphate (R06871, EC 3.1.3.75). Catalysed by phosphoethanolamine/phosphocholine phosphatase: PHOSPHO1 (307067675).
  Phosphatidylcholine => Phosphatidate. Phosphatidylcholine + H2O <=> Phosphatidate + Choline (R01310, EC 3.1.4.4). Catalysed by phospholipase D1/2: PLD1 (307054080), PLD2 (307068166); phospholipase D3/4: PLD4 (307049777), PLD3 (307067123).
  Phosphatidate => 1,2-Diacyl-sn-glycerol. Phosphatidate + H2O <=> 1,2-Diacyl-sn-glycerol + Orthophosphate (R02239, EC 3.1.3.4). Catalysed by phospholipid phosphatase: PLPP3 (307048948), PLPP2 (307052048), PLPP1 (307052356); phosphatidate phosphatase LPIN: LPIN2 (307062449), LPIN3 (307063604), LPIN1 (307064688); diacylglycerol diphosphate phosphatase / phosphatidate phosphatase: PLPP4 (307059157).
  Phosphatidylcholine => 1-Acyl-sn-glycero-3-phosphocholine. Phosphatidylcholine + H2O <=> 1-Acyl-sn-glycero-3-phosphocholine + Fatty acid (R01315, EC 3.1.1.4). Catalysed by secretory phospholipase A2: LOC307047947 (307047947), LOC307048958 (307048958), PLA2G12B (307052941), PLA2G3 (307061774), PLA2G1B (307061951), PLA2G12A (307062369), PLA2G10 (307063036), LOC307063797 (307063797); phospholipase B1, membrane-associated: PLB1 (307064629); cytosolic phospholipase A2: PLA2G4A (307048024), PLA2G4F (307049579), PLA2G4E (307049925), PLA2G4D (307050308); calcium-independent phospholipase A2: PLA2G6 (307060588).
  1-Acyl-sn-glycero-3-phosphocholine => Phosphatidylcholine. Acyl-CoA + 1-Acyl-sn-glycero-3-phosphocholine <=> CoA + Phosphatidylcholine (R01318, EC 2.3.1.23). Catalysed by lysophospholipid acyltransferase: LPCAT4 (307049592); lysophospholipid acyltransferase 5: LPCAT3 (307060137).
  1-Acyl-sn-glycero-3-phosphocholine => sn-Glycero-3-phosphocholine. 1-Acyl-sn-glycero-3-phosphocholine + H2O <=> sn-Glycero-3-phosphocholine + Fatty acid (R02746, EC 3.1.1.5). Catalysed by lysophospholipase III: PLA2G15 (307066600); phospholipase B1, membrane-associated: PLB1; lysophospholipid hydrolase: PNPLA6 (307052869).
  sn-Glycero-3-phosphocholine => sn-Glycerol 3-phosphate + Choline. sn-Glycero-3-phosphocholine + H2O <=> Choline + sn-Glycerol 3-phosphate (R01030, EC 3.1.4.2). Catalysed by glycerophosphocholine phosphodiesterase GPCPD1: GPCPD1 (307063881); glycerophosphocholine phosphodiesterase: GDPD5 (307056459).
  sn-Glycerol 3-phosphate <=> Glycerone phosphate. sn-Glycerol 3-phosphate + NAD+ <=> Glycerone phosphate + NADH + H+ (R00842, EC 1.1.1.8). Catalysed by glycerol-3-phosphate dehydrogenase (NAD+): GPD1L (307059401), GPD1 (307060712), LOC307061287 (307061287).
  Glycerone phosphate => Acylglycerone phosphate. Acyl-CoA + Glycerone phosphate <=> CoA + Acylglycerone phosphate (R01013, EC 2.3.1.42). Catalysed by glyceronephosphate O-acyltransferase: GNPAT (307048945).
  1-Acyl-sn-glycerol 3-phosphate => Phosphatidate. Phosphatidate + CoA <=> 1-Acyl-sn-glycerol 3-phosphate + Acyl-CoA (R02241, EC 2.3.1.51). Catalysed by lysocardiolipin and lysophospholipid acyltransferase: LCLAT1 (307064812); lysophosphatidic acid acyltransferase / lysophosphatidylinositol acyltransferase: AGPAT3 (307053441), AGPAT4 (307061377); lysophosphatidiate acyltransferase: AGPAT5 (307068687).
  2-Acyl-sn-glycero-3-phosphocholine => sn-Glycero-3-phosphocholine. 2-Acyl-sn-glycero-3-phosphocholine + H2O <=> sn-Glycero-3-phosphocholine + Fatty acid (R02747, EC 3.1.1.5). Catalysed by lysophospholipase II: LYPLA2 (307048031); phospholipase B1, membrane-associated: PLB1; lysophospholipid hydrolase: PNPLA6.
  Phosphatidylethanolamine => Phosphatidate. Phosphatidylethanolamine + H2O <=> Ethanolamine + Phosphatidate (R02051, EC 3.1.4.4). Catalysed by phospholipase D1/2: PLD1, PLD2; phospholipase D3/4: PLD4, PLD3.
  Phosphatidylethanolamine => Ethanolamine phosphate + 1,2-Diacyl-sn-glycerol. Phosphatidylethanolamine + H2O <=> 1,2-Diacyl-sn-glycerol + Ethanolamine phosphate (R02052, EC 3.1.4.62). Catalysed by sphingomyelin synthase / ceramide phosphoethanolamine synthase / phosphatidylethanolamine phospholipase C: SGMS2 (307060937), SGMS1 (307062337); ceramide phosphoethanolamine synthase / phosphatidylethanolamine phospholipase C: SAMD8 (307056635).
  Ethanolamine phosphate => Ethanolamine. Ethanolamine phosphate + H2O <=> Ethanolamine + Orthophosphate (R06870, EC 3.1.3.75). Catalysed by phosphoethanolamine/phosphocholine phosphatase: PHOSPHO1.
  Phosphatidylethanolamine => 1-Acyl-sn-glycero-3-phosphoethanolamine. Phosphatidylethanolamine + H2O <=> 1-Acyl-sn-glycero-3-phosphoethanolamine + Fatty acid (R02053, EC 3.1.1.4). Catalysed by secretory phospholipase A2: LOC307047947, LOC307048958, PLA2G12B, PLA2G3, PLA2G1B, PLA2G12A, PLA2G10, LOC307063797; phospholipase B1, membrane-associated: PLB1; cytosolic phospholipase A2: PLA2G4A, PLA2G4F, PLA2G4E, PLA2G4D; calcium-independent phospholipase A2: PLA2G6.
  1-Acyl-sn-glycero-3-phosphoethanolamine => sn-Glycero-3-phosphoethanolamine. 1-Acyl-sn-glycero-3-phosphoethanolamine + H2O <=> Fatty acid + sn-Glycero-3-phosphoethanolamine (R03416, EC 3.1.1.5). Catalysed by phospholipase B1, membrane-associated: PLB1; lysophospholipid hydrolase: PNPLA6.
  sn-Glycero-3-phosphoethanolamine => Ethanolamine + sn-Glycerol 3-phosphate. sn-Glycero-3-phosphoethanolamine + H2O <=> Ethanolamine + sn-Glycerol 3-phosphate (R01470, EC 3.1.4.2). Catalysed by glycerophosphocholine phosphodiesterase GPCPD1: GPCPD1; glycerophosphocholine phosphodiesterase: GDPD5.
  1-Acyl-sn-glycero-3-phosphoethanolamine => Phosphatidylethanolamine. Phosphatidylethanolamine + CoA <=> 1-Acyl-sn-glycero-3-phosphoethanolamine + Acyl-CoA (R04480, EC 2.3.1.23). Catalysed by lysophospholipid acyltransferase: LPCAT4; lysophospholipid acyltransferase 5: LPCAT3.
  2-Acyl-sn-glycero-3-phosphoethanolamine => sn-Glycero-3-phosphoethanolamine. 2-Acyl-sn-glycero-3-phosphoethanolamine + H2O <=> Fatty acid + sn-Glycero-3-phosphoethanolamine (R03417, EC 3.1.1.5). Catalysed by lysophospholipase II: LYPLA2; phospholipase B1, membrane-associated: PLB1; lysophospholipid hydrolase: PNPLA6.
  Monolysocardiolipin => Cardiolipin. Acyl-CoA + Monolysocardiolipin <=> CoA + Cardiolipin (R09037, EC 2.3.1.-). Catalysed by lysocardiolipin and lysophospholipid acyltransferase: LCLAT1.
  CDP-diacylglycerol => 1-Phosphatidyl-D-myo-inositol. CDP-diacylglycerol + myo-Inositol <=> CMP + 1-Phosphatidyl-D-myo-inositol (R01802, EC 2.7.8.11). Catalysed by CDP-diacylglycerol--inositol 3-phosphatidyltransferase: CDIPT (307062625).
  1-Acylglycerophosphoinositol => 1-Phosphatidyl-D-myo-inositol. Acyl-CoA + 1-Acylglycerophosphoinositol <=> CoA + 1-Phosphatidyl-D-myo-inositol (R09034, EC 2.3.1.-). Catalysed by lysocardiolipin and lysophospholipid acyltransferase: LCLAT1; lysophospholipid acyltransferase 7: MBOAT7 (307066708); lysophosphatidic acid acyltransferase / lysophosphatidylinositol acyltransferase: AGPAT3, AGPAT4.
  1-Acyl-sn-glycero-3-phosphoserine => Phosphatidylserine. Acyl-CoA + 1-Acyl-sn-glycero-3-phosphoserine <=> CoA + Phosphatidylserine (R09035, EC 2.3.1.-). Catalysed by lysophospholipid acyltransferase: LPCAT4; lysophospholipid acyltransferase 5: LPCAT3.
  1-Acyl-sn-glycero-3-phosphoglycerol => Phosphatidylglycerol. Acyl-CoA + 1-Acyl-sn-glycero-3-phosphoglycerol <=> CoA + Phosphatidylglycerol (R09036, EC 2.3.1.-). Catalysed by lysophospholipid acyltransferase: LPCAT4; lysocardiolipin and lysophospholipid acyltransferase: LCLAT1; lysophosphatidylglycerol acyltransferase 1: LPGAT1 (307048034).

Modules complete in this genome
  Phosphatidylcholine (PC) biosynthesis, choline => PC (M00090)
  Phosphatidylethanolamine (PE) biosynthesis, ethanolamine => PE (M00092)
